Pcna
Organism: Mus musculus (translated from human by orthology)
Modification: phosphorylation
Evidence: text mining, prediction, high-throughput screens or automatic expansion of pathway diagrams; not curated as such by hand; the effect may be indirect
Protein name: DNA sliding clamp PCNA

Proteins and sites reported downstream:
Chek1: Ser345 [REACH; PMID 12676962]